Organism: Oryza brachyantha
Source: MapMan bin assignment (PLAZA 5.0)

Genes assigned to this bin (1):
- OB10G23160

MapMan bin: Carbohydrate metabolism > trehalose metabolism > trehalase
Identifier: 3.3.3
Parent bin: Carbohydrate metabolism > trehalose metabolism
